Carbohydrate-active enzymes of one genome, by CAZy family (locus or protein name [GenBank protein]).
Glycoside Hydrolases (GH) in 49 proteins; GlycosylTransferases (GT) in 45 proteins; Carbohydrate Esterases (CE) in 5 proteins; Carbohydrate-Binding Modules (CBM) in 8 proteins

GH1
  GHT30_05465 (AscB) [QSF21500.1]
  GHT30_04560 [QSF21327.1]
  GHT30_06720 [QSF21728.1]
  GHT30_00220 [QSF20531.1]
GH2
  GHT30_17975 [QSF23808.1]
  GHT30_03015 (EbgA) [QSF21057.1]
GH3
  GHT30_14140 (NagZ) [QSF23093.1]
  GHT30_08345 (BglX) [QSF22034.1]
GH4
  GHT30_21055 (MelA) [QSF24382.1]
  GHT30_13220 [QSF22930.1]
GH13
  GHT30_00795 (MalS) [QSF20638.1]
  GHT30_20440 (TreC) [QSF24273.1]
  GHT30_09370 (AmyA) [QSF22228.1]
GH18
  GHT30_13425 [QSF22969.1]
GH19
  GHT30_09820 [QSF22311.1]
GH23
  GHT30_10385 (EmtA) [QSF22418.1]
  GHT30_04245 (MltC) [QSF21267.1]
  GHT30_06385 (MltF) [QSF21663.1]
  GHT30_19835 (SltY) [QSF24162.1]
GH23+CBM50+CBM50
  GHT30_18760 (MltD) [QSF23961.1]
GH24
  GHT30_01055 (fragment) [QSF20688.1]
  GHT30_13895 [QSF23052.1]
  GHT30_22290 [QSF24612.1]
GH31
  GHT30_19695 [QSF24135.1]
  GHT30_22620 [QSF24676.1]
  GHT30_00360 (YicI) [QSF24813.1]
GH32
  GHT30_10515 [QSF22441.1]
GH37
  GHT30_01070 (TreF) [QSF20690.1]
  GHT30_10430 (TreA) [QSF22426.1]
GH43
  GHT30_19235 [QSF24046.1]
GH63
  GHT30_02995 [QSF21053.1]
GH73
  GHT30_14440 (FlgJ) [QSF23148.1]
GH77
  GHT30_01450 (MalQ) [QSF20763.1]
GH88
  GHT30_03565 [QSF21157.1]
GH102
  GHT30_04955 (MltA) [QSF21399.1]
GH103
  GHT30_05540 (MltB) [QSF21514.1]
GH105
  GHT30_09660 [QSF22281.1]
GH127
  GHT30_00725 [QSF20625.1]
GH154
  GHT30_03555 [QSF21155.1]
GH186
  GHT30_14600 (MdoG) [QSF24936.1]
  GHT30_11430 (MdoD) [QSF22604.1]
GHnc
  GHT30_00125 [QSF20512.1]
  GHT30_00800 [QSF20639.1]
  GHT30_23405 [QSF24990.1]
  GHT30_14355 (YceG) [QSF23131.1]
GT2
  GHT30_14595 (MdoH) [QSF23176.1]
  GHT30_08725 (WcaE) [QSF22107.1]
  GHT30_09965 [QSF22337.1]
  GHT30_04655 [QSF21344.1]
  GHT30_05870 [QSF21574.1]
  GHT30_00575 [QSF20595.1]
  GHT30_07695 (ArnC) [QSF21910.1]
  GHT30_08705 (WcaA) [QSF24869.1]
  GHT30_00540 [QSF20589.1]
GT2+GT25
  GHT30_18550 [QSF23920.1]
GT4
  GHT30_00510 [QSF20583.1]
  GHT30_08750 (WcaI) [QSF22112.1]
  GHT30_08835 [QSF22128.1]
  GHT30_05880 [QSF21576.1]
  GHT30_05875 [QSF21575.1]
  GHT30_08780 (WcaL) [QSF22117.1]
GT5
  GHT30_01410 (GlgA) [QSF20755.1]
GT8
  GHT30_00520 [QSF20585.1]
  GHT30_00525 [QSF20586.1]
  GHT30_00530 [QSF20587.1]
GT9
  GHT30_00550 (RfaC) [QSF20590.1]
  GHT30_00535 (RfaQ) [QSF20588.1]
  GHT30_00555 (RfaF) [QSF20591.1]
GT19
  GHT30_18905 (LpxB) [QSF23984.1]
GT20
  GHT30_09565 (OtsA) [QSF22263.1]
GT26
  GHT30_22995 (RffM) [QSF24740.1]
GT28
  GHT30_19335 (MurG) [QSF24066.1]
GT30
  GHT30_00505 [QSF20582.1]
GT35
  GHT30_01415 [QSF20756.1]
  GHT30_01445 (MalP) [QSF20762.1]
GT51
  GHT30_01560 (MrcA) [QSF20784.1]
  GHT30_02400 (MtgA) [QSF20940.1]
  GHT30_06595 (PbpC) [QSF21704.1]
  GHT30_19080 (MrcB) [QSF24017.1]
GT56
  GHT30_23005 [QSF24742.1]
GT73
  GHT30_13600 (WaaZ) [QSF23001.1]
GT80
  GHT30_18560 [QSF23922.1]
GT83
  GHT30_07680 (ArnT) [QSF21907.1]
GT119
  GHT30_19340 (FtsW) [QSF24067.1]
  GHT30_16495 (MrdB) [QSF23526.1]
GT120
  GHT30_23000 (WzyE) [QSF24741.1]
GT121
  GHT30_00545 [QSF24816.1]
GTnc
  GHT30_08715 (WcaC) [QSF22105.1]
  GHT30_08830 [QSF22127.1]
CE4+GH153
  GHT30_04650 (PgaB) [QSF21343.1]
CE8
  GHT30_15840 [QSF23414.1]
CE9
  GHT30_16335 (NagA) [QSF23501.1]
  GHT30_02725 (NagA) [QSF21001.1]
CE11
  GHT30_19305 (LpxC) [QSF24060.1]
CBM34+GH13
  GHT30_17680 (MalZ) [QSF23752.1]
CBM48+GH13
  GHT30_01400 (GlgX) [QSF20753.1]
  GHT30_01395 (GlgB) [QSF20752.1]
CBM50
  GHT30_10030 (MepM) [QSF22350.1]
  GHT30_05240 (NlpD) [QSF21456.1]
  GHT30_05730 (LysM) [QSF21547.1]
  GHT30_04630 [QSF21340.1]

Name of this entry: Citrobacter freundii zone4.